AGORA2 Enterococcus pallens ATCC BAA 351: Glycerophospholipid metabolism
Organism: Enterococcus pallens ATCC BAA 351
155 reactions and 27 genes.

reaction | equation | compartment | EC | gene rule | PMID
1,3-propanediol dehydrogenase, reversible | 3-Hydroxypropanal + H+ + NADH ⇌ Propane-1,3-diol + NAD+ | cytosol | 1.1.1.202 | I588_RS12910 | -
14-methyl-hexa-decanoyl-ACP[acyl-carrier-protein] transferase | 14-methyl-hexa-decanoyl-ACP + CoA ⇌ acyl carrier protein + fa12coa,Anteiso-C17:0 CoA Anteisoheptadecanoyl-CoA | cytosol | 2.3.1.180 | I588_RS14645 | -
2-methylbutanoyl-CoA[acyl-carrier-protein] transferase | 2-methylbutanoyl-CoA(4-) + acyl carrier protein ⇌ 2-methylbutanoyl-ACP,2-methylbutyryl-ACP + CoA | cytosol | 2.3.1.180 | I588_RS14645 | -
12-methyl-tetra-decanoyl-ACP[acyl-carrier-protein] transferase | 12-methyl-tetra-decanoyl-ACP + CoA ⇌ acyl carrier protein + fa4coa,Anteiso-C15:0 CoA Anteisopentadecanoyl-CoA | cytosol | 2.3.1.180 | I588_RS14645 | -
2-methylpropionyl-CoA[acyl-carrier-protein] transferase | acyl carrier protein + isobutyryl-CoA(4-) ⇌ 2-methylpropionyl-ACP,isobutyryl-ACP + CoA | cytosol | 2.3.1.180 | I588_RS14645 | -
14-methyl-pentadecanoyl-ACP[acyl-carrier-protein] transferase | 14-methyl-pentadecanoyl-ACP + CoA ⇌ acyl carrier protein + fa6coa,Iso-C16:0 CoA Isohexadecanoyl-CoA | cytosol | 2.3.1.180 | I588_RS14645 | -
15-methyl-hexa-decanoyl-ACP[acyl-carrier-protein] transferase | 15-methyl-hexa-decanoyl-ACP + CoA ⇌ acyl carrier protein + fa11coa, Iso-C17:0 CoA Isoheptadecanoyl-CoA | cytosol | 2.3.1.180 | I588_RS14645 | -
13-methyl-tetra-decanoyl-ACP[acyl-carrier-protein] transferase | 13-methyl-tetra-decanoyl-ACP + CoA ⇌ acyl carrier protein + fa3coa,Iso-C15:0 CoA Isopentadecanoyl-CoA | cytosol | 2.3.1.180 | I588_RS14645 | -
12-methyl-tridecanoyl-ACP[acyl-carrier-protein] transferase | 12-methyl-tridecanoyl-ACP + CoA ⇌ acyl carrier protein + fa1coa,Iso-C14:0 CoA Isotetradecanoyl-CoA | cytosol | 2.3.1.180 | I588_RS14645 | -
3-methylbutanoyl-CoA[acyl-carrier-protein] transferase | acyl carrier protein + Isovaleryl-CoA ⇌ 3-methylbutanoyl-ACP,isovaleryl-ACP + CoA | cytosol | 2.3.1.180 | I588_RS14645 | -
hexadecanoyl-ACP[acyl-carrier-protein] transferase | CoA + Palmitoyl-ACP (n-C16:0ACP) ⇌ acyl carrier protein + Palmitoyl-CoA (n-C16:0CoA) | cytosol | 2.3.1.180 | I588_RS14645 | -
stearyl-ACP[acyl-carrier-protein] transferase | CoA + Octadecanoyl-ACP (n-C18:0ACP) ⇌ acyl carrier protein + Stearoyl-CoA (n-C18:0CoA) | cytosol | 2.3.1.180 | I588_RS14645 | -
tetradecanoyl-ACP[acyl-carrier-protein] transferase | CoA + Myristoyl-ACP (n-C14:0ACP) ⇌ acyl carrier protein + Tetradecanoyl-CoA (n-C14:0CoA) | cytosol | 2.3.1.180 | I588_RS14645 | -
myristoyl-1-acylglycerol-3-phosphate O-acyltransferase | 1-tetradecanoyl-sn-glycerol 3-phosphate + Tetradecanoyl-CoA (n-C14:0CoA) → CoA + 1,2-ditetradecanoyl-sn-glycerol 3-phosphate | cytosol | 2.3.1.51 | I588_RS15370 | -
CDP-diacylglycerol synthetase (n-C14:0) | CTP + H+ + 1,2-ditetradecanoyl-sn-glycerol 3-phosphate → CDP-1,2-ditetradecanoylglycerol + Diphosphate | cytosol | 2.7.7.41 | I588_RS14265 | -
Phosphatidylglycerol synthase (n-C14:0) | CDP-1,2-ditetradecanoylglycerol + Glycerol 3-phosphate → CMP + H+ + Phosphatidylglycerophosphate (ditetradecanoyl, n-C14:0) | cytosol | 2.7.8.5 | I588_RS11865 | -
stearoyl-1-acylglycerol-3-phosphate O-acyltransferase | 1-octadecanoyl-sn-glycerol 3-phosphate + Stearoyl-CoA (n-C18:0CoA) → CoA + 1,2-dioctadecanoyl-sn-glycerol 3-phosphate | cytosol | 2.3.1.51 | I588_RS15370 | -
CDP-diacylglycerol synthetase (n-C18:0) | CTP + H+ + 1,2-dioctadecanoyl-sn-glycerol 3-phosphate → CDP-1,2-dioctadecanoylglycerol + Diphosphate | cytosol | 2.7.7.41 | I588_RS14265 | -
Phosphatidylglycerol synthase (n-C18:0) | CDP-1,2-dioctadecanoylglycerol + Glycerol 3-phosphate → CMP + H+ + Phosphatidylglycerophosphate (dioctadecanoyl, n-C18:0) | cytosol | 2.7.8.5 | I588_RS11865 | -
phosphatidylglycerol phosphate phosphatase (n-C18:0) | H2O + Phosphatidylglycerophosphate (dioctadecanoyl, n-C18:0) → Phosphatidylglycerol (dioctadecanoyl, n-C18:0) + phosphate | cytosol | 3.1.3.27 | - | -
stearoyl-cardiolipin synthase | 2 Phosphatidylglycerol (dioctadecanoyl, n-C18:0) ⇌ cardiolipin (tetraoctadecanoyl, n-C18:0) + Glycerol | cytosol | 2.7.8.- | I588_RS16845 or I588_RS13000 | -
myristoyl-cardiolipin synthase | 2 Phosphatidylglycerol (ditetradecanoyl, n-C14:0) ⇌ cardiolipin (tetratetradecanoyl, n-C14:0) + Glycerol | cytosol | 2.7.8.- | I588_RS16845 or I588_RS13000 | -
palmitoyl-cardiolipin synthase | 2 Phosphatidylglycerol (dihexadecanoyl, n-C16:0) ⇌ cardiolipin (tetrahexadecanoyl, n-C16:0) + Glycerol | cytosol | 2.7.8.- | I588_RS16845 or I588_RS13000 | -
anteisopentadecanoyl-cardiolipin synthase | 2 Phosphatidylglycerol (12-methyl-tetradecanoyl, anteiso-C15) ⇌ cardiolipin (12-methyl-tetradecanoyl, anteiso-C15) + Glycerol | cytosol | 2.7.8.- | I588_RS13000 or I588_RS16845 | -
anteisoheptadecanoyl-cardiolipin synthase | 2 Phosphatidylglycerol (14-methyl-hexadecanoyl, anteiso-C17) ⇌ cardiolipin (14-methyl-hexadecanoyl, anteiso-C17) + Glycerol | cytosol | 2.7.8.- | I588_RS13000 or I588_RS16845 | -
isotetradecanoyl-cardiolipin synthase | 2 Phosphatidylglycerol (12-methyltridecanoyl, iso-C14) ⇌ cardiolipin (12-methyl-tridecanoyl, iso-C14) + Glycerol | cytosol | 2.7.8.- | I588_RS13000 or I588_RS16845 | -
isopentadecanoyl-cardiolipin synthase | 2 Phosphatidylglycerol (13-methyltetradecanoyl, iso-C15) ⇌ cardiolipin (13-methyl-tetradecanoyl, iso-C15) + Glycerol | cytosol | 2.7.8.- | I588_RS13000 or I588_RS16845 | -
isohexadecanoyl-cardiolipin synthase | 2 Phosphatidylglycerol (14-methylpentadecanoyl, iso-C16) ⇌ cardiolipin (14-methyl-pentadecanoyl, iso-C16) + Glycerol | cytosol | 2.7.8.- | I588_RS16845 or I588_RS13000 | -
isoheptadecanoyl-cardiolipin synthase | 2 Phosphatidylglycerol (15-methyl-hexadecanoyl, iso-C17) ⇌ cardiolipin (15-methyl-hexadecanoyl, iso-C17) + Glycerol | cytosol | 2.7.8.- | I588_RS16845 or I588_RS13000 | -
Glycerol dehydrogenase | Glycerol + NAD+ → glycerone + H+ + NADH | cytosol | 1.1.1.6 | I588_RS04365 or I588_RS08330 or I588_RS23170 or I588_RS21410 or I588_RS05915 or I588_RS06340 | -
Glycerol Kinase | ATP + Glycerol → ADP + Glycerol 3-phosphate + H+ | cytosol | 2.7.1.30 | I588_RS16385 or I588_RS04320 or I588_RS02925 | -
glycerol-3-phosphate acyltransferase (C12:0) | Dodecanoyl-ACP (n-C12:0ACP) + Glycerol 3-phosphate → 1-acyl-sn-glycerol 3-phosphate(2-) + acyl carrier protein | cytosol | 2.3.1.15 | I588_RS13815 and I588_RS11025 | -
1-tetradecanoyl-sn-glycerol 3-phosphate O-acyltransferase (n-C12:0) | 1-acyl-sn-glycerol 3-phosphate(2-) + Dodecanoyl-ACP (n-C12:0ACP) → acyl carrier protein + 1,2-didodecanoyl-sn-glycerol 3-phosphate | cytosol | 2.3.1.51 | I588_RS15370 | -
CDP-diacylglycerol synthetase (n-C12:0) | CTP + H+ + 1,2-didodecanoyl-sn-glycerol 3-phosphate → CDP-1,2-didodecanoylglycerol + Diphosphate | cytosol | 2.7.7.41 | I588_RS14265 | -
Phosphatidylglycerol synthase (n-C12:0) | CDP-1,2-didodecanoylglycerol + Glycerol 3-phosphate → CMP + H+ + Phosphatidylglycerophosphate (didodecanoyl, n-C12:0) | cytosol | 2.7.8.5 | I588_RS11865 | -
Lysophospholipase L1 (2-acylglycerophosphotidate, n-C12:0) | 1-acyl-sn-glycerol 3-phosphate(2-) + H2O → laurate + Glycerol 3-phosphate + H+ | cytosol | 3.1.1.5 | I588_RS01565 | -
glycerol-3-phosphate acyltransferase (C14:0) | Glycerol 3-phosphate + Myristoyl-ACP (n-C14:0ACP) → 1-tetradecanoyl-sn-glycerol 3-phosphate + acyl carrier protein | cytosol | 2.3.1.15 | I588_RS13815 and I588_RS11025 | -
1-tetradecanoyl-sn-glycerol 3-phosphate O-acyltransferase (n-C14:0) | 1-tetradecanoyl-sn-glycerol 3-phosphate + Myristoyl-ACP (n-C14:0ACP) → acyl carrier protein + 1,2-ditetradecanoyl-sn-glycerol 3-phosphate | cytosol | 2.3.1.51 | I588_RS15370 | -
Lysophospholipase L1 (2-acylglycerophosphotidate, n-C14:0) | 1-tetradecanoyl-sn-glycerol 3-phosphate + H2O → Glycerol 3-phosphate + H+ + tetradecanoate (n-C14:0) | cytosol | 3.1.1.5 | I588_RS01565 | -
glycerol-3-phosphate acyltransferase (C14:1) | Glycerol 3-phosphate + cis-tetradec-7-enoyl-[acyl-carrier protein] (n-C14:1) → 1-tetradec-7-enoyl-sn-glycerol 3-phosphate + acyl carrier protein | cytosol | 2.3.1.15 | I588_RS13815 and I588_RS11025 | -
1-tetradec-7-enoyl-sn-glycerol 3-phosphate O-acyltransferase (n-C14:1) | 1-tetradec-7-enoyl-sn-glycerol 3-phosphate + cis-tetradec-7-enoyl-[acyl-carrier protein] (n-C14:1) → acyl carrier protein + 1,2-ditetradec-7-enoyl-sn-glycerol 3-phosphate | cytosol | 2.3.1.51 | I588_RS15370 | -
CDP-diacylglycerol synthetase (n-C14:1) | CTP + H+ + 1,2-ditetradec-7-enoyl-sn-glycerol 3-phosphate → CDP-1,2-ditetradec-7-enoylglycerol + Diphosphate | cytosol | 2.7.7.41 | I588_RS14265 | -
Phosphatidylglycerol synthase (n-C14:1) | CDP-1,2-ditetradec-7-enoylglycerol + Glycerol 3-phosphate → CMP + H+ + Phosphatidylglycerophosphate (ditetradec-7-enoyl, n-C14:1) | cytosol | 2.7.8.5 | I588_RS11865 | -
Lysophospholipase L1 (2-acylglycerophosphotidate, n-C14:1) | 1-tetradec-7-enoyl-sn-glycerol 3-phosphate + H2O → Glycerol 3-phosphate + H+ + tetradecenoate (n-C14:1) | cytosol | 3.1.1.5 | I588_RS01565 | -
glycerol-3-phosphate acyltransferase (C16:0) | Glycerol 3-phosphate + Palmitoyl-ACP (n-C16:0ACP) → 1-hexadecanoyl-sn-glycerol 3-phosphate + acyl carrier protein | cytosol | 2.3.1.15 | I588_RS11025 and I588_RS13815 | -
palmitoyl-1-acylglycerol-3-phosphate O-acyltransferase | 1-hexadecanoyl-sn-glycerol 3-phosphate + Palmitoyl-CoA (n-C16:0CoA) → CoA + 1,2-dihexadecanoyl-sn-glycerol 3-phosphate | cytosol | 2.3.1.51 | I588_RS15370 | -
CDP-diacylglycerol synthetase (n-C16:0) | CTP + H+ + 1,2-dihexadecanoyl-sn-glycerol 3-phosphate → CDP-1,2-dihexadecanoylglycerol + Diphosphate | cytosol | 2.7.7.41 | I588_RS14265 | -
Phosphatidylglycerol synthase (n-C16:0) | CDP-1,2-dihexadecanoylglycerol + Glycerol 3-phosphate → CMP + H+ + Phosphatidylglycerophosphate (dihexadecanoyl, n-C16:0) | cytosol | 2.7.8.5 | I588_RS11865 | -
1-hexadecanoyl-sn-glycerol 3-phosphate O-acyltransferase (n-C16:0) | 1-hexadecanoyl-sn-glycerol 3-phosphate + Palmitoyl-ACP (n-C16:0ACP) → acyl carrier protein + 1,2-dihexadecanoyl-sn-glycerol 3-phosphate | cytosol | 2.3.1.51 | I588_RS15370 | -
Lysophospholipase L1 (2-acylglycerophosphotidate, n-C16:0) | 1-hexadecanoyl-sn-glycerol 3-phosphate + H2O → Glycerol 3-phosphate + H+ + Hexadecanoate (n-C16:0) | cytosol | 3.1.1.5 | I588_RS01565 | -
glycerol-3-phosphate acyltransferase (C16:1) | Glycerol 3-phosphate + cis-hexadec-9-enoyl-[acyl-carrier protein] (n-C16:1) → 1-hexadec-9-enoyl-sn-glycerol 3-phosphate + acyl carrier protein | cytosol | 2.3.1.15 | I588_RS13815 and I588_RS11025 | -
1-hexadec-7-enoyl-sn-glycerol 3-phosphate O-acyltransferase (n-C16:1) | 1-hexadec-9-enoyl-sn-glycerol 3-phosphate + cis-hexadec-9-enoyl-[acyl-carrier protein] (n-C16:1) → acyl carrier protein + 1,2-dihexadec-9-enoyl-sn-glycerol 3-phosphate | cytosol | 2.3.1.51 | I588_RS15370 | -
CDP-diacylglycerol synthetase (n-C16:1) | CTP + H+ + 1,2-dihexadec-9-enoyl-sn-glycerol 3-phosphate → CDP-1,2-dihexadec-9-enoylglycerol + Diphosphate | cytosol | 2.7.7.41 | I588_RS14265 | -
Phosphatidylglycerol synthase (n-C16:1) | CDP-1,2-dihexadec-9-enoylglycerol + Glycerol 3-phosphate → CMP + H+ + Phosphatidylglycerophosphate (dihexadec-9-enoyl, n-C16:1) | cytosol | 2.7.8.5 | I588_RS11865 | -
Lysophospholipase L1 (2-acylglycerophosphotidate, n-C16:1) | 1-hexadec-9-enoyl-sn-glycerol 3-phosphate + H2O → Glycerol 3-phosphate + H+ + Hexadecenoate (n-C16:1) | cytosol | 3.1.1.5 | I588_RS01565 | -
glycerol-3-phosphate acyltransferase (C18:0) | Glycerol 3-phosphate + Octadecanoyl-ACP (n-C18:0ACP) → 1-octadecanoyl-sn-glycerol 3-phosphate + acyl carrier protein | cytosol | 2.3.1.15 | I588_RS11025 and I588_RS13815 | -
1-octadecanoyl-sn-glycerol 3-phosphate O-acyltransferase (n-C18:0) | 1-octadecanoyl-sn-glycerol 3-phosphate + Octadecanoyl-ACP (n-C18:0ACP) → acyl carrier protein + 1,2-dioctadecanoyl-sn-glycerol 3-phosphate | cytosol | 2.3.1.51 | I588_RS15370 | -
Lysophospholipase L1 (2-acylglycerophosphotidate, n-C18:0) | 1-octadecanoyl-sn-glycerol 3-phosphate + H2O → Glycerol 3-phosphate + H+ + octadecanoate (n-C18:0) | cytosol | 3.1.1.5 | I588_RS01565 | -
glycerol-3-phosphate acyltransferase (C18:1) | Glycerol 3-phosphate + cis-octadec-11-enoyl-[acyl-carrier protein] (n-C18:1) → 1-octadec-11-enoyl-sn-glycerol 3-phosphate + acyl carrier protein | cytosol | 2.3.1.15 | I588_RS13815 and I588_RS11025 | -
1-octadec-7-enoyl-sn-glycerol 3-phosphate O-acyltransferase (n-C18:1) | 1-octadec-11-enoyl-sn-glycerol 3-phosphate + cis-octadec-11-enoyl-[acyl-carrier protein] (n-C18:1) → acyl carrier protein + 1,2-dioctadec-11-enoyl-sn-glycerol 3-phosphate | cytosol | 2.3.1.51 | I588_RS15370 | -
CDP-diacylglycerol synthetase (n-C18:1) | CTP + H+ + 1,2-dioctadec-11-enoyl-sn-glycerol 3-phosphate → CDP-1,2-dioctadec-11-enoylglycerol + Diphosphate | cytosol | 2.7.7.41 | I588_RS14265 | -
Phosphatidylglycerol synthase (n-C18:1) | CDP-1,2-dioctadec-11-enoylglycerol + Glycerol 3-phosphate → CMP + H+ + Phosphatidylglycerophosphate (dioctadec-11-enoyl, n-C18:1) | cytosol | 2.7.8.5 | I588_RS11865 | -
Lysophospholipase L1 (2-acylglycerophosphotidate, n-C18:1) | 1-octadec-11-enoyl-sn-glycerol 3-phosphate + H2O → Glycerol 3-phosphate + H+ + octadecenoate (n-C18:1) | cytosol | 3.1.1.5 | I588_RS01565 | -
anteisopentadecanoyl-glycerol-3-phosphate O-acyltransferase | fa4coa,Anteiso-C15:0 CoA Anteisopentadecanoyl-CoA + Glycerol 3-phosphate + H+ → 1-anteisopentadecanoyl-sn-glycerol 3-phosphate (12-methyl-tetradecanoyl, anteiso-C15) + CoA | cytosol | 2.3.1.15 | I588_RS13815 and I588_RS11025 | -
anteisopentadecanoyl-1-acylglycerol-3-phosphate O-acyltransferase | 1-anteisopentadecanoyl-sn-glycerol 3-phosphate (12-methyl-tetradecanoyl, anteiso-C15) + fa4coa,Anteiso-C15:0 CoA Anteisopentadecanoyl-CoA → CoA + H+ + 1,2-dianteisopentadecanoyl-sn-glycerol 3-phosphate (12-methyl-tetradecanoyl, anteiso-C15) | cytosol | 2.3.1.51 | I588_RS15370 | -
anteisopentadecanoyl-phosphatidate cytidylyltransferase | CTP + H+ + 1,2-dianteisopentadecanoyl-sn-glycerol 3-phosphate (12-methyl-tetradecanoyl, anteiso-C15) → CDP-1,2-dianteisopentadecanoylglycerol (12-methyl-tetradecanoyl, anteiso-C15) + Diphosphate | cytosol | 2.7.7.41 | I588_RS14265 | -
anteisopentadecanoyl-CDPdiacylglycerolsn-glycerol-3-phosphate 3-phosphatidyltransferase | CDP-1,2-dianteisopentadecanoylglycerol (12-methyl-tetradecanoyl, anteiso-C15) + Glycerol 3-phosphate → CMP + H+ + Phosphatidylglycerophosphate (12-methyl-tetradecanoyl, anteiso-C15) | cytosol | 2.7.8.5 | I588_RS11865 | -
anteisoheptadecanoyl-glycerol-3-phosphate O-acyltransferase | fa12coa,Anteiso-C17:0 CoA Anteisoheptadecanoyl-CoA + Glycerol 3-phosphate → 1-anteisoheptadecanoyl-sn-glycerol 3-phosphate (14-methyl-hexadecanoyl, anteiso-C17) + CoA | cytosol | 2.3.1.15 | I588_RS13815 and I588_RS11025 | -
anteisoheptadecanoyl-1-acylglycerol-3-phosphate O-acyltransferase | 1-anteisoheptadecanoyl-sn-glycerol 3-phosphate (14-methyl-hexadecanoyl, anteiso-C17) + fa12coa,Anteiso-C17:0 CoA Anteisoheptadecanoyl-CoA → CoA + 1,2-dianteisoheptadecanoyl-sn-glycerol 3-phosphate (14-methyl-hexadecanoyl, anteiso-C17) | cytosol | 2.3.1.51 | I588_RS15370 | -
anteisoheptadecanoyl-phosphatidate cytidylyltransferase | CTP + H+ + 1,2-dianteisoheptadecanoyl-sn-glycerol 3-phosphate (14-methyl-hexadecanoyl, anteiso-C17) → CDP-1,2-dianteisoheptadecanoylglycerol (14-methyl-hexadecanoyl, anteiso-C17) + Diphosphate | cytosol | 2.7.7.41 | I588_RS14265 | -
anteisoheptadecanoyl-CDPdiacylglycerolsn-glycerol-3-phosphate 3-phosphatidyltransferase | CDP-1,2-dianteisoheptadecanoylglycerol (14-methyl-hexadecanoyl, anteiso-C17) + Glycerol 3-phosphate → CMP + H+ + Phosphatidylglycerophosphate (14-methyl-hexadecanoyl, anteiso-C17) | cytosol | 2.7.8.5 | I588_RS11865 | -
anteisoheptadecanoyl-Phosphatidylglycerophosphate phosphohydrolase | H2O + Phosphatidylglycerophosphate (14-methyl-hexadecanoyl, anteiso-C17) → Phosphatidylglycerol (14-methyl-hexadecanoyl, anteiso-C17) + phosphate | cytosol | 3.1.3.27 | - | -
anteisoheptadecanoyl-CDPdiacylglycerol-serine O-phosphatidyltransferase | CDP-1,2-dianteisoheptadecanoylglycerol (14-methyl-hexadecanoyl, anteiso-C17) + L-serine → CMP + H+ + Phosphatidylserine (14-methyl-hexadecanoyl, anteiso-C17) | cytosol | 2.7.8.8 | - | -
anteisoheptadecanoyl-phosphatidylserine decarboxylase | H+ + Phosphatidylserine (14-methyl-hexadecanoyl, anteiso-C17) → CO2 + Phosphatidylethanolamine (14-methyl-hexadecanoyl, anteiso-C17) | cytosol | 4.1.1.65 | - | -
anteisoheptadecanoyl-phosphatidic acid phosphatase | H2O + 1,2-dianteisoheptadecanoyl-sn-glycerol 3-phosphate (14-methyl-hexadecanoyl, anteiso-C17) → 1,2-Dianteisoheptadecanoyl-sn-glycerol + phosphate | cytosol | 3.1.3.4 | - | -
anteisoheptadecanoyl-UDP-glucosyltransferase (monoglucosyl) | 1,2-Dianteisoheptadecanoyl-sn-glycerol + UDPglucose ⇌ H+ + Monoglucosyl-1,2 dianteisoheptadecanoylglycerol + UDP | cytosol | - | - | -
anteisoheptadecanoyl-UDP-glucosyltransferase (diglucosyl) | Monoglucosyl-1,2 dianteisoheptadecanoylglycerol + UDPglucose ⇌ Diglucosyl-1,2 dianteisoheptadecanoylglycerol + H+ + UDP | cytosol | - | - | -
anteisoheptadecanoyl-Diacylglycerol kinase | 1,2-Dianteisoheptadecanoyl-sn-glycerol + ATP → ADP + H+ + 1,2-dianteisoheptadecanoyl-sn-glycerol 3-phosphate (14-methyl-hexadecanoyl, anteiso-C17) | cytosol | 2.7.1.107 | I588_RS16615 | -
isotetradecanoyl-glycerol-3-phosphate O-acyltransferase | Glycerol 3-phosphate + H+ + fa1coa,Iso-C14:0 CoA Isotetradecanoyl-CoA → 1-isotetradecanoyl-sn-glycerol 3-phosphate (12-methyl-tridecanoyl, iso-C14) + CoA | cytosol | 2.3.1.15 | I588_RS13815 and I588_RS11025 | -
isotetradecanoyl-1-acylglycerol-3-phosphate O-acyltransferase | 1-isotetradecanoyl-sn-glycerol 3-phosphate (12-methyl-tridecanoyl, iso-C14) + fa1coa,Iso-C14:0 CoA Isotetradecanoyl-CoA → CoA + H+ + 1,2-diisotetradecanoyl-sn-glycerol 3-phosphate (12-methyl-tridecanoyl, iso-C14) | cytosol | 2.3.1.51 | I588_RS15370 | -
isotetradecanoyl-phosphatidate cytidylyltransferase | CTP + H+ + 1,2-diisotetradecanoyl-sn-glycerol 3-phosphate (12-methyl-tridecanoyl, iso-C14) → CDP-1,2-diisotetradecanoylglycerol (12-methyl-tridecanoyl, iso-C14) + Diphosphate | cytosol | 2.7.7.41 | I588_RS14265 | -
isotetradecanoyl-CDPdiacylglycerolsn-glycerol-3-phosphate 3-phosphatidyltransferase | CDP-1,2-diisotetradecanoylglycerol (12-methyl-tridecanoyl, iso-C14) + Glycerol 3-phosphate → CMP + H+ + Phosphatidylglycerophosphate (12-methyltridecanoyl, iso-C14) | cytosol | 2.7.8.5 | I588_RS11865 | -
isopentadecanoyl-glycerol-3-phosphate O-acyltransferase | Glycerol 3-phosphate + H+ + fa3coa,Iso-C15:0 CoA Isopentadecanoyl-CoA → 1-isopentadecanoyl-sn-glycerol 3-phosphate (13-methyl-tetradecanoyl, iso-C15) + CoA | cytosol | 2.3.1.15 | I588_RS13815 and I588_RS11025 | -
isopentadecanoyl-1-acylglycerol-3-phosphate O-acyltransferase | 1-isopentadecanoyl-sn-glycerol 3-phosphate (13-methyl-tetradecanoyl, iso-C15) + fa3coa,Iso-C15:0 CoA Isopentadecanoyl-CoA → CoA + H+ + 1,2-diisopentadecanoyl-sn-glycerol 3-phosphate (13-methyl-tetradecanoyl, iso-C15) | cytosol | 2.3.1.51 | I588_RS15370 | -
isopentadecanoyl-phosphatidate cytidylyltransferase | CTP + H+ + 1,2-diisopentadecanoyl-sn-glycerol 3-phosphate (13-methyl-tetradecanoyl, iso-C15) → CDP-1,2-diisopentadecanoylglycerol (13-methyl-tetradecanoyl, iso-C15) + Diphosphate | cytosol | 2.7.7.41 | I588_RS14265 | -
isopentadecanoyl-CDPdiacylglycerolsn-glycerol-3-phosphate 3-phosphatidyltransferase | CDP-1,2-diisopentadecanoylglycerol (13-methyl-tetradecanoyl, iso-C15) + Glycerol 3-phosphate → CMP + H+ + Phosphatidylglycerophosphate (13-methyltetradecanoyl, iso-C15) | cytosol | 2.7.8.5 | I588_RS11865 | -
isohexadecanoyl-glycerol-3-phosphate O-acyltransferase | Glycerol 3-phosphate + H+ + fa6coa,Iso-C16:0 CoA Isohexadecanoyl-CoA → 1-isohexadecanoyl-sn-glycerol 3-phosphate (14-methyl-pentadecanoyl, iso-C16) + CoA | cytosol | 2.3.1.15 | I588_RS11025 and I588_RS13815 | -
isohexadecanoyl-1-acylglycerol-3-phosphate O-acyltransferase | 1-isohexadecanoyl-sn-glycerol 3-phosphate (14-methyl-pentadecanoyl, iso-C16) + fa6coa,Iso-C16:0 CoA Isohexadecanoyl-CoA → CoA + H+ + 1,2-diisohexadecanoyl-sn-glycerol 3-phosphate (14-methyl-pentadecanoyl, iso-C16) | cytosol | 2.3.1.51 | I588_RS15370 | -
isohexadecanoyl-phosphatidate cytidylyltransferase | CTP + H+ + 1,2-diisohexadecanoyl-sn-glycerol 3-phosphate (14-methyl-pentadecanoyl, iso-C16) → CDP-1,2-diisohexadecanoylglycerol (14-methyl-pentadecanoyl, iso-C16) + Diphosphate | cytosol | 2.7.7.41 | I588_RS14265 | -
isohexadecanoyl-CDPdiacylglycerolsn-glycerol-3-phosphate 3-phosphatidyltransferase | CDP-1,2-diisohexadecanoylglycerol (14-methyl-pentadecanoyl, iso-C16) + Glycerol 3-phosphate → CMP + H+ + Phosphatidylglycerophosphate (14-methylpentadecanoyl, iso-C16) | cytosol | 2.7.8.5 | I588_RS11865 | -
isoheptadecanoyl-glycerol-3-phosphate O-acyltransferase | Glycerol 3-phosphate + fa11coa, Iso-C17:0 CoA Isoheptadecanoyl-CoA → 1-isoheptadecanoyl-sn-glycerol 3-phosphate (15-methyl-hexadecanoyl, iso-C17) + CoA | cytosol | 2.3.1.15 | I588_RS11025 and I588_RS13815 | -
isoheptadecanoyl-1-acylglycerol-3-phosphate O-acyltransferase | 1-isoheptadecanoyl-sn-glycerol 3-phosphate (15-methyl-hexadecanoyl, iso-C17) + fa11coa, Iso-C17:0 CoA Isoheptadecanoyl-CoA → CoA + 1,2-diisoheptadecanoyl-sn-glycerol 3-phosphate (15-methyl-hexadecanoyl, iso-C17) | cytosol | 2.3.1.51 | I588_RS15370 | -
isoheptadecanoyl-phosphatidate cytidylyltransferase | CTP + H+ + 1,2-diisoheptadecanoyl-sn-glycerol 3-phosphate (15-methyl-hexadecanoyl, iso-C17) → CDP-1,2-diisoheptadecanoylglycerol (15-methyl-hexadecanoyl, iso-C17) + Diphosphate | cytosol | 2.7.7.41 | I588_RS14265 | -
isoheptadecanoyl-CDPdiacylglycerolsn-glycerol-3-phosphate 3-phosphatidyltransferase | CDP-1,2-diisoheptadecanoylglycerol (15-methyl-hexadecanoyl, iso-C17) + Glycerol 3-phosphate → CMP + H+ + Phosphatidylglycerophosphate (15-methyl-hexadecanoyl, iso-C17) | cytosol | 2.7.8.5 | I588_RS11865 | -
isoheptadecanoyl-Phosphatidylglycerophosphate phosphohydrolase | H2O + Phosphatidylglycerophosphate (15-methyl-hexadecanoyl, iso-C17) → Phosphatidylglycerol (15-methyl-hexadecanoyl, iso-C17) + phosphate | cytosol | 3.1.3.27 | - | -
isoheptadecanoyl-CDPdiacylglycerol-serine O-phosphatidyltransferase | CDP-1,2-diisoheptadecanoylglycerol (15-methyl-hexadecanoyl, iso-C17) + L-serine → CMP + H+ + Phosphatidylserine (15-methyl-hexadecanoyl, iso-C17) | cytosol | 2.7.8.8 | - | -
isoheptadecanoyl-phosphatidylserine decarboxylase | H+ + Phosphatidylserine (15-methyl-hexadecanoyl, iso-C17) → CO2 + Phosphatidylethanolamine (15-methyl-hexadecanoyl, iso-C17) | cytosol | 4.1.1.65 | - | -
isoheptadecanoyl-phosphatidic acid phosphatase | H2O + 1,2-diisoheptadecanoyl-sn-glycerol 3-phosphate (15-methyl-hexadecanoyl, iso-C17) → 1,2-Diisoheptadecanoyl-sn-glycerol + phosphate | cytosol | 3.1.3.4 | - | -
isoheptadecanoyl-Diacylglycerol kinase | 1,2-Diisoheptadecanoyl-sn-glycerol + ATP → ADP + H+ + 1,2-diisoheptadecanoyl-sn-glycerol 3-phosphate (15-methyl-hexadecanoyl, iso-C17) | cytosol | 2.7.1.107 | I588_RS16615 | -
glycerol-3-phosphate cytidylyltransferase | CTP + Glycerol 3-phosphate + H+ → CDPglycerol + Diphosphate | cytosol | 2.7.7.39 | - | -
Glycerol-3-Phosphate Dehydrogenase (NAD) | Glycerol 3-phosphate + NAD+ ⇌ Dihydroxyacetone phosphate + H+ + NADH | cytosol | 1.1.1.94 | I588_RS16780 | -
glycerol-3-phosphate dehydrogenase (NADP) | Glycerol 3-phosphate + NADP+ → Dihydroxyacetone phosphate + H+ + NADPH | cytosol | 1.1.1.94 | I588_RS16780 | -
glycerol 3 phosphate oxidase | Glycerol 3-phosphate + O2 → Dihydroxyacetone phosphate + Hydrogen peroxide | cytosol | 1.1.3.21 | I588_RS16380 | -
Phosphatidylserine syntase (n-C18:0) | CDP-1,2-dioctadecanoylglycerol + L-serine → CMP + H+ + phosphatidylserine (dioctadecanoyl, n-C18:0) | cytosol | 2.7.8.8 | - | -
Phosphatidylserine decarboxylase (n-C18:0) | H+ + phosphatidylserine (dioctadecanoyl, n-C18:0) → CO2 + phosphatidylethanolamine (dioctadecanoyl, n-C18:0) | cytosol | 4.1.1.65 | - | -
apolipoprotein N acyl transferase | Acetyl-CoA + H2O + 2,3,4,5-Tetrahydrodipicolinate ⇌ N Acetyl L 2 amino 6 oxopimelate + CoA | cytosol | 2.3.1.- | I588_RS04310 | -
diacylglycerol kinase (n-C12:0) | 1,2-Diacyl-sn-glycerol (didodecanoyl, n-C12:0) + ATP → ADP + H+ + 1,2-didodecanoyl-sn-glycerol 3-phosphate | cytosol | 2.7.1.107 | I588_RS16615 | -
diacylglycerol kinase (n-C14:0) | 1,2-Diacyl-sn-glycerol (ditetradecanoyl, n-C14:0) + ATP → ADP + H+ + 1,2-ditetradecanoyl-sn-glycerol 3-phosphate | cytosol | 2.7.1.107 | I588_RS16615 | -
diacylglycerol kinase (n-C14:1) | 1,2-Diacyl-sn-glycerol (ditetradec-7-enoyl, n-C14:1) + ATP → ADP + H+ + 1,2-ditetradec-7-enoyl-sn-glycerol 3-phosphate | cytosol | 2.7.1.107 | I588_RS16615 | -
diacylglycerol kinase (n-C16:0) | 1,2-Diacyl-sn-glycerol (dihexadecanoyl, n-C16:0) + ATP → ADP + H+ + 1,2-dihexadecanoyl-sn-glycerol 3-phosphate | cytosol | 2.7.1.107 | I588_RS16615 | -
diacylglycerol kinase (n-C16:1) | 1,2-Diacyl-sn-glycerol (dihexadec-9-enoyl, n-C16:1) + ATP → ADP + H+ + 1,2-dihexadec-9-enoyl-sn-glycerol 3-phosphate | cytosol | 2.7.1.107 | I588_RS16615 | -
diacylglycerol kinase (n-C18:0) | 1,2-Diacyl-sn-glycerol (dioctadecanoyl, n-C18:0) + ATP → ADP + H+ + 1,2-dioctadecanoyl-sn-glycerol 3-phosphate | cytosol | 2.7.1.107 | I588_RS16615 | -
diacylglycerol kinase (n-C18:1) | 1,2-Diacyl-sn-glycerol (dioctadec-11-enoyl, n-C18:1) + ATP → ADP + H+ + 1,2-dioctadec-11-enoyl-sn-glycerol 3-phosphate | cytosol | 2.7.1.107 | I588_RS16615 | -
Glycerophosphodiester Phosphodiesterase (Glycerophosphocholine) | sn-Glycero-3-phosphocholine + H2O → Choline + Glycerol 3-phosphate + H+ | cytosol | 3.1.4.2, 3.1.4.46 | I588_RS04610 or I588_RS19615 or I588_RS24550 or I588_RS01285 | -
anteisopentadecanoyl-Diacylglycerol kinase | 1,2-Dianteisopentadecanoyl-sn-glycerol + ATP → ADP + H+ + 1,2-dianteisopentadecanoyl-sn-glycerol 3-phosphate (12-methyl-tetradecanoyl, anteiso-C15) | cytosol | 2.7.1.107 | I588_RS16615 | -
isohexadecanoyl-Diacylglycerol kinase | 1,2-Diisohexadecanoyl-sn-glycerol + ATP → ADP + H+ + 1,2-diisohexadecanoyl-sn-glycerol 3-phosphate (14-methyl-pentadecanoyl, iso-C16) | cytosol | 2.7.1.107 | I588_RS16615 | -
isopentadecanoyl-Diacylglycerol kinase | 1,2-Diisopentadecanoyl-sn-glycerol + ATP → ADP + H+ + 1,2-diisopentadecanoyl-sn-glycerol 3-phosphate (13-methyl-tetradecanoyl, iso-C15) | cytosol | 2.7.1.107 | I588_RS16615 | -
isotetradecanoyl-Diacylglycerol kinase | 1,2-Diisotetradecanoyl-sn-glycerol + ATP → ADP + H+ + 1,2-diisotetradecanoyl-sn-glycerol 3-phosphate (12-methyl-tridecanoyl, iso-C14) | cytosol | 2.7.1.107 | I588_RS16615 | -
Lysophospholipase L1 (2-acylglycerophosphoethanolamine, n-C12:0) | 1-Acyl-sn-glycero-3-phosphoethanolamine (n-C12:0) + H2O → laurate + sn-Glycero-3-phosphoethanolamine + H+ | cytosol | 3.1.1.5 | I588_RS01565 | -
Glycerophosphodiester phosphodiesterase (Glycerophosphoethanolamine) | sn-Glycero-3-phosphoethanolamine + H2O → Ethanolamine + Glycerol 3-phosphate + H+ | cytosol | 3.1.4.46 | I588_RS01285 or I588_RS19615 or I588_RS04610 or I588_RS24550 | -
Lysophospholipase L1 (2-acylglycerophosphoethanolamine, n-C14:0) | 1-Acyl-sn-glycero-3-phosphoethanolamine (n-C14:0) + H2O → sn-Glycero-3-phosphoethanolamine + H+ + tetradecanoate (n-C14:0) | cytosol | 3.1.1.5 | I588_RS01565 | -
Lysophospholipase L1 (2-acylglycerophosphoethanolamine, n-C14:1) | 1-Acyl-sn-glycero-3-phosphoethanolamine (n-C14:1) + H2O → sn-Glycero-3-phosphoethanolamine + H+ + tetradecenoate (n-C14:1) | cytosol | 3.1.1.5 | I588_RS01565 | -
Lysophospholipase L1 (2-acylglycerophosphoethanolamine, n-C16:0) | 1-Acyl-sn-glycero-3-phosphoethanolamine (n-C16:0) + H2O → sn-Glycero-3-phosphoethanolamine + H+ + Hexadecanoate (n-C16:0) | cytosol | 3.1.1.5 | I588_RS01565 | -
Lysophospholipase L1 (2-acylglycerophosphoethanolamine, n-C16:1) | 1-Acyl-sn-glycero-3-phosphoethanolamine (n-C16:1) + H2O → sn-Glycero-3-phosphoethanolamine + H+ + Hexadecenoate (n-C16:1) | cytosol | 3.1.1.5 | I588_RS01565 | -
Lysophospholipase L1 (2-acylglycerophosphoethanolamine, n-C18:0) | 1-Acyl-sn-glycero-3-phosphoethanolamine (n-C18:0) + H2O → sn-Glycero-3-phosphoethanolamine + H+ + octadecanoate (n-C18:0) | cytosol | 3.1.1.5 | I588_RS01565 | -
Lysophospholipase L1 (2-acylglycerophosphoethanolamine, n-C18:1) | 1-Acyl-sn-glycero-3-phosphoethanolamine (n-C18:1) + H2O → sn-Glycero-3-phosphoethanolamine + H+ + octadecenoate (n-C18:1) | cytosol | 3.1.1.5 | I588_RS01565 | -
Lysophospholipase L1 (2-acylglycerophosphoglycerol, n-C12:0) | 1-Acyl-sn-glycero-3-phosphoglycerol (n-C12:0) + H2O → laurate + Glycerophosphoglycerol + H+ | cytosol | 3.1.1.5 | I588_RS01565 | -
Glycerophosphodiester phosphodiesterase (Glycerophosphoglycerol) | Glycerophosphoglycerol + H2O → Glycerol 3-phosphate + Glycerol + H+ | cytosol | 3.1.4.46 | I588_RS01285 or I588_RS24550 or I588_RS19615 or I588_RS04610 | -
Lysophospholipase L1 (2-acylglycerophosphoglycerol, n-C14:0) | 1-Acyl-sn-glycero-3-phosphoglycerol (n-C14:0) + H2O → Glycerophosphoglycerol + H+ + tetradecanoate (n-C14:0) | cytosol | 3.1.1.5 | I588_RS01565 | -
Lysophospholipase L1 (2-acylglycerophosphoglycerol, n-C14:1) | 1-Acyl-sn-glycero-3-phosphoglycerol (n-C14:1) + H2O → Glycerophosphoglycerol + H+ + tetradecenoate (n-C14:1) | cytosol | 3.1.1.5 | I588_RS01565 | -
Lysophospholipase L1 (2-acylglycerophosphoglycerol, n-C16:0) | 1-Acyl-sn-glycero-3-phosphoglycerol (n-C16:0) + H2O → Glycerophosphoglycerol + H+ + Hexadecanoate (n-C16:0) | cytosol | 3.1.1.5 | I588_RS01565 | -
Lysophospholipase L1 (2-acylglycerophosphoglycerol, n-C16:1) | 1-Acyl-sn-glycero-3-phosphoglycerol (n-C16:1) + H2O → Glycerophosphoglycerol + H+ + Hexadecenoate (n-C16:1) | cytosol | 3.1.1.5 | I588_RS01565 | -
Lysophospholipase L1 (2-acylglycerophosphoglycerol, n-C18:0) | 1-Acyl-sn-glycero-3-phosphoglycerol (n-C18:0) + H2O → Glycerophosphoglycerol + H+ + octadecanoate (n-C18:0) | cytosol | 3.1.1.5 | I588_RS01565 | -
Lysophospholipase L1 (2-acylglycerophosphoglycerol, n-C18:1) | 1-Acyl-sn-glycero-3-phosphoglycerol (n-C18:1) + H2O → Glycerophosphoglycerol + H+ + octadecenoate (n-C18:1) | cytosol | 3.1.1.5 | I588_RS01565 | -
Lysophospholipase L2 (2-acylglycerophosphotidate, n-C12:0) | 2-dodecanoyl-sn-glycerol 3-phosphate + H2O → laurate + Glycerol 3-phosphate + 2 H+ | cytosol | 3.1.1.5 | I588_RS01565 | -
Lysophospholipase L2 (2-acylglycerophosphotidate, n-C14:0) | 2-tetradecanoyl-sn-glycerol 3-phosphate + H2O → Glycerol 3-phosphate + 2 H+ + tetradecanoate (n-C14:0) | cytosol | 3.1.1.5 | I588_RS01565 | -
Lysophospholipase L2 (2-acylglycerophosphotidate, n-C14:1) | 2-tetradec-7-enoyl-sn-glycerol 3-phosphate + H2O → Glycerol 3-phosphate + 2 H+ + tetradecenoate (n-C14:1) | cytosol | 3.1.1.5 | I588_RS01565 | -
Lysophospholipase L2 (2-acylglycerophosphotidate, n-C16:0) | 2-hexadecanoyl-sn-glycerol 3-phosphate + H2O → Glycerol 3-phosphate + 2 H+ + Hexadecanoate (n-C16:0) | cytosol | 3.1.1.5 | I588_RS01565 | -
Lysophospholipase L2 (2-acylglycerophosphotidate, n-C16:1) | 2-hexadec-9-enoyl-sn-glycerol 3-phosphate + H2O → Glycerol 3-phosphate + 2 H+ + Hexadecenoate (n-C16:1) | cytosol | 3.1.1.5 | I588_RS01565 | -
Lysophospholipase L2 (2-acylglycerophosphotidate, n-C18:0) | 2-octadecanoyl-sn-glycerol 3-phosphate + H2O → Glycerol 3-phosphate + 2 H+ + octadecanoate (n-C18:0) | cytosol | 3.1.1.5 | I588_RS01565 | -
Lysophospholipase L2 (2-acylglycerophosphotidate, n-C18:1) | 2-octadec-11-enoyl-sn-glycerol 3-phosphate + H2O → Glycerol 3-phosphate + 2 H+ + octadecenoate (n-C18:1) | cytosol | 3.1.1.5 | I588_RS01565 | -
Lysophospholipase L2 (2-acylglycerophosphoethanolamine, n-C12:0) | 2-Acyl-sn-glycero-3-phosphoethanolamine (n-C12:0) + H2O → laurate + sn-Glycero-3-phosphoethanolamine + H+ | cytosol | 3.1.1.5 | I588_RS01565 | -
Lysophospholipase L2 (2-acylglycerophosphoethanolamine, n-C14:0) | 2-Acyl-sn-glycero-3-phosphoethanolamine (n-C14:0) + H2O → sn-Glycero-3-phosphoethanolamine + H+ + tetradecanoate (n-C14:0) | cytosol | 3.1.1.5 | I588_RS01565 | -
Lysophospholipase L2 (2-acylglycerophosphoethanolamine, n-C14:1) | 2-Acyl-sn-glycero-3-phosphoethanolamine (n-C14:1) + H2O → sn-Glycero-3-phosphoethanolamine + H+ + tetradecenoate (n-C14:1) | cytosol | 3.1.1.5 | I588_RS01565 | -
Lysophospholipase L2 (2-acylglycerophosphoethanolamine, n-C16:0) | 2-Acyl-sn-glycero-3-phosphoethanolamine (n-C16:0) + H2O → sn-Glycero-3-phosphoethanolamine + H+ + Hexadecanoate (n-C16:0) | cytosol | 3.1.1.5 | I588_RS01565 | -
Lysophospholipase L2 (2-acylglycerophosphoethanolamine, n-C16:1) | 2-Acyl-sn-glycero-3-phosphoethanolamine (n-C16:1) + H2O → sn-Glycero-3-phosphoethanolamine + H+ + Hexadecenoate (n-C16:1) | cytosol | 3.1.1.5 | I588_RS01565 | -
Lysophospholipase L2 (2-acylglycerophosphoethanolamine, n-C18:0) | 2-Acyl-sn-glycero-3-phosphoethanolamine (n-C18:0) + H2O → sn-Glycero-3-phosphoethanolamine + H+ + octadecanoate (n-C18:0) | cytosol | 3.1.1.5 | I588_RS01565 | -
Lysophospholipase L2 (2-acylglycerophosphoethanolamine, n-C18:1) | 2-Acyl-sn-glycero-3-phosphoethanolamine (n-C18:1) + H2O → sn-Glycero-3-phosphoethanolamine + H+ + octadecenoate (n-C18:1) | cytosol | 3.1.1.5 | I588_RS01565 | -
Lysophospholipase L2 (2-acylglycerophosphoglycerol, n-C12:0) | 2-Acyl-sn-glycero-3-phosphoglycerol (n-C12:0) + H2O → laurate + Glycerophosphoglycerol + H+ | cytosol | 3.1.1.5 | I588_RS01565 | -
Lysophospholipase L2 (2-acylglycerophosphoglycerol, n-C14:0) | 2-Acyl-sn-glycero-3-phosphoglycerol (n-C14:0) + H2O → Glycerophosphoglycerol + H+ + tetradecanoate (n-C14:0) | cytosol | 3.1.1.5 | I588_RS01565 | -
Lysophospholipase L2 (2-acylglycerophosphoglycerol, n-C14:1) | 2-Acyl-sn-glycero-3-phosphoglycerol (n-C14:1) + H2O → Glycerophosphoglycerol + H+ + tetradecenoate (n-C14:1) | cytosol | 3.1.1.5 | I588_RS01565 | -
Lysophospholipase L2 (2-acylglycerophosphoglycerol, n-C16:0) | 2-Acyl-sn-glycero-3-phosphoglycerol (n-C16:0) + H2O → Glycerophosphoglycerol + H+ + Hexadecanoate (n-C16:0) | cytosol | 3.1.1.5 | I588_RS01565 | -
Lysophospholipase L2 (2-acylglycerophosphoglycerol, n-C16:1) | 2-Acyl-sn-glycero-3-phosphoglycerol (n-C16:1) + H2O → Glycerophosphoglycerol + H+ + Hexadecenoate (n-C16:1) | cytosol | 3.1.1.5 | I588_RS01565 | -
Lysophospholipase L2 (2-acylglycerophosphoglycerol, n-C18:0) | 2-Acyl-sn-glycero-3-phosphoglycerol (n-C18:0) + H2O → Glycerophosphoglycerol + H+ + octadecanoate (n-C18:0) | cytosol | 3.1.1.5 | I588_RS01565 | -
Lysophospholipase L2 (2-acylglycerophosphoglycerol, n-C18:1) | 2-Acyl-sn-glycero-3-phosphoglycerol (n-C18:1) + H2O → Glycerophosphoglycerol + H+ + octadecenoate (n-C18:1) | cytosol | 3.1.1.5 | I588_RS01565 | -

Genes: I588_RS12910, I588_RS14645, I588_RS15370, I588_RS04310, I588_RS16845, I588_RS13000, I588_RS16615, I588_RS14265, I588_RS13815, I588_RS11025, I588_RS16780, I588_RS16380, I588_RS04365, I588_RS08330, I588_RS23170, I588_RS21410, I588_RS05915, I588_RS06340, I588_RS16385, I588_RS04320, I588_RS02925, I588_RS04610, I588_RS19615, I588_RS24550, I588_RS01285, I588_RS01565, I588_RS11865